Phosphonate and phosphinate metabolism - Mucilaginibacter ginsenosidivorax
KEGG pathway mgk00440
Organism: Mucilaginibacter ginsenosidivorax (Prokaryotes > Bacteria > Bacteroidota > Mucilaginibacter)
Derived from the reference map by orthology, which does not show that the pathway is active here.
Class: Metabolism > Metabolism of other amino acids

[Reactions]
  Phosphonoacetate => Acetate. Phosphonoacetate + H2O <=> Acetate + Orthophosphate (R00318, EC 3.11.1.2). Catalysed by phosphonoacetate hydrolase: FSB76_03615.
  alpha-D-Ribose 1,2-cyclic phosphate 5-phosphate => D-Ribose 1,5-bisphosphate. alpha-D-Ribose 1,2-cyclic phosphate 5-phosphate + H2O <=> D-Ribose 1,5-bisphosphate (R10205, EC 3.1.4.55). Catalysed by phosphoribosyl 1,2-cyclic phosphate phosphodiesterase: FSB76_21400.
  N-Monomethyl-2-aminoethylphosphonate => Phosphonoacetaldehyde. N-Monomethyl-2-aminoethylphosphonate + Oxygen + H2O <=> Phosphonoacetaldehyde + Methylamine + Hydrogen peroxide (R13384, EC 1.5.3.27). Catalysed by 2-(methylaminoethyl)phosphonate oxidase: FSB76_24865.
  (2-Amino-1-hydroxyethyl)phosphonate => Glycine. (2-Amino-1-hydroxyethyl)phosphonate + Oxygen <=> Glycine + Orthophosphate (R10722, EC 1.13.11.78). Catalysed by 2-amino-1-hydroxyethylphosphonate dioxygenase (glycine-forming): FSB76_24850.
  2-Aminoethylphosphonate => Phosphonoacetaldehyde. 2-Aminoethylphosphonate + Oxygen + H2O <=> Phosphonoacetaldehyde + Ammonia + Hydrogen peroxide (R13389, EC 1.5.3.27). Catalysed by 2-(methylaminoethyl)phosphonate oxidase: FSB76_24865.
